DTDP-L-rhamnose biosynthesis in Eggerthella guodeyinii

Class: Carbohydrate biosynthesis. Proteins placed by automatic annotation (unreviewed entries).

Member: dTDP-4-dehydrorhamnose 3,5-epimerase (EC 5.1.3.13). Genes: rfbC (GJG86_14330, A0A6N7RRM2)
  dTDP-4-dehydro-6-deoxy-alpha-D-glucose = dTDP-4-dehydro-beta-L-rhamnose [RHEA:16969]
Other members. Genes: rfbD (GJG86_14355, A0A6N7RRP5), GJG86_16530 (A0A6N7RS94)
